Organism: Bordetella genomosp. 2. Proteins placed by automatic annotation (unreviewed entries).

Member: cytochrome-c oxidase (EC 7.1.1.9). Genes: CAL24_11060 (A0A261VQI5), CAL24_15080 (A0A261VS76), CAL24_00905 (A0A261W8U4)
  4 Fe(II)-[cytochrome c] + O2 + 8 H(+)(in) = 4 Fe(III)-[cytochrome c] + 2 H2O + 4 H(+)(out) [RHEA:11436]
Other members. Genes: CAL24_15065 (A0A261VRH1)

Pathway: oxidative phosphorylation (energy metabolism) in Bordetella genomosp. 2.
